# Viral life cycle - HIV-1 - Microbacterium rhizosphaerae
KEGG pathway mrg03250
Organism: Microbacterium rhizosphaerae (Prokaryotes > Bacteria > Actinomycetota > Microbacterium)
Genes are placed on KEGG's reference pathway by orthology. The organism may not use every step.
Class: Genetic Information Processing > Information processing in viruses

[Genes]
  SM116_01270: peptidylprolyl isomerase [K03767; EC 5.2.1.8]
